Gut microbiome atlas model msp_0987: Purine metabolism
Organism: unclassified Bacteroidales (metagenomic species pangenome msp_0987)
61 reactions.
The model file names no subsystems; reactions are grouped by the subsystem or pathway that their identifiers have in BiGG, VMH, KEGG or MetaCyc, so a group may be only a fragment of its pathway.

1. ATP phosphohydrolase (protein-secreting) (rxn00062), EC 3.6.1.3, 3.6.1.5, 3.6.1.8, 3.6.1.15, 3.6.3.1, 3.6.3.2, 3.6.3.3, 3.6.3.4, 3.6.3.5, 3.6.3.6, 3.6.3.7, 3.6.3.8, 3.6.3.9, 3.6.3.10, 3.6.3.11, 3.6.3.12, 3.6.3.14, 3.6.3.15, 3.6.3.16, 3.6.3.17, 3.6.3.18, 3.6.3.19, 3.6.3.20, 3.6.3.21, 3.6.3.22, 3.6.3.23, 3.6.3.24, 3.6.3.25, 3.6.3.26, 3.6.3.27, 3.6.3.28, 3.6.3.29, 3.6.3.30, 3.6.3.31, 3.6.3.32, 3.6.3.33, 3.6.3.34, 3.6.3.35, 3.6.3.36, 3.6.3.37, 3.6.3.38, 3.6.3.39, 3.6.3.40, 3.6.3.41, 3.6.3.42, 3.6.3.43, 3.6.3.44, 3.6.3.46, 3.6.3.47, 3.6.3.48, 3.6.3.49, 3.6.3.50, 3.6.3.51, 3.6.3.52, 3.6.3.53, 3.6.4.1, 3.6.4.2, 3.6.4.3, 3.6.4.4, 3.6.4.5, 3.6.4.6, 3.6.4.7, 3.6.4.8, 3.6.4.9, 3.6.4.10, 3.6.4.11, 3.6.1.-
   H2O + ATP → ADP + Phosphate + H+  (cytosol)

2. ATP pyrophosphate-lyase (cyclizing) (rxn00065), EC 4.6.1.1
   ATP → PPi + cAMP  (cytosol)

3. Adenosine 3',5'-phosphate 5'-nucleotidohydrolase (rxn00140), EC 3.1.4.17
   H2O + cAMP → AMP  (cytosol)

4. ATP:AMP phosphotransferase (rxn00097), EC 2.7.4.3
   ATP + AMP ⇌ 2 ADP  (cytosol)

5. AMP phosphoribohydrolase (rxn00131), EC 3.2.2.4
   H2O + AMP ⇌ ribose-5-phosphate + Adenine  (cytosol)

6. AMP:pyrophosphate phosphoribosyltransferase (rxn00139), EC 2.4.2.7, 2.4.2.8
   PRPP + Adenine → PPi + AMP  (cytosol)

7. Adenosine:orthophosphate ribosyltransferase (rxn01138), EC 2.4.2.1
   Phosphate + H+ + Adenosine ⇌ Adenine + Ribose 1-phosphate  (cytosol)

8. Deoxyadenosine:orthophosphate ribosyltransferase (rxn01859), EC 2.4.2.1, 2.4.2.4
   Phosphate + H+ + Deoxyadenosine ⇌ Adenine + deoxyribose-1-phosphate  (cytosol)

9. Deoxyguanosine:orthophosphate ribosyltransferase (rxn01446), EC 2.4.2.1, 2.4.2.4
   Phosphate + H+ + Deoxyguanosine ⇌ Guanine + deoxyribose-1-phosphate  (cytosol)

10. GMP:pyrophosphate phosphoribosyltransferase (rxn00915), EC 2.4.2.7, 2.4.2.8, 2.4.2.22
   PRPP + Guanine → PPi + GMP  (cytosol)

11. ATP:(d)GMP phosphotransferase (rxn00239), EC 2.7.4.8
   ATP + GMP ⇌ ADP + GDP  (cytosol)

12. Guanosine 5'-monophosphate phosphohydrolase (rxn00913), EC 3.1.3.5, 3.1.3.5
   H2O + GMP → Phosphate + H+ + Guanosine  (cytosol)

13. guanosine:orthophosphate ribosyltransferase (rxn01548), EC 2.4.2.1, 2.4.2.15
   Phosphate + H+ + Guanosine ⇌ Guanine + Ribose 1-phosphate  (cytosol)

14. Guanine aminohydrolase (rxn01225), EC 3.5.4.3
   H2O + H+ + Guanine → NH3 + XAN  (cytosol)

15. XMP:pyrophosphate phosphoribosyltransferase (rxn01544), EC 2.4.2.22, 2.4.2.8
   PRPP + XAN → PPi + XMP  (cytosol)

16. IMP:NAD+ oxidoreductase (rxn00834), EC 1.1.1.205
   H2O + NAD + IMP ⇌ NADH + H+ + XMP  (cytosol)

17. Xanthosine-5'-phosphate:ammonia ligase (AMP-forming) (rxn00916), EC 6.3.4.1, 6.3.5.2
   ATP + NH3 + XMP ⇌ PPi + AMP + H+ + GMP  (cytosol)

18. Xanthosine-5'-phosphate:L-glutamine amido-ligase (AMP-forming) (rxn00917), EC 6.3.5.2
   H2O + ATP + L-Glutamine + XMP → PPi + AMP + L-Glutamate + H+ + GMP  (cytosol)

19. Xanthosine 5'-phosphate phosphohydrolase (rxn01961), EC 3.1.3.5, 3.1.3.5
   H2O + XMP → Phosphate + H+ + Xanthosine  (cytosol)

20. Xanthosine:orthophosphate ribosyltransferase (rxn01649), EC 2.4.2.1
   Phosphate + H+ + Xanthosine ⇌ XAN + Ribose 1-phosphate  (cytosol)

21. inosine:orthophosphate ribosyltransferase (rxn01358), EC 2.4.2.1, 2.4.2.15
   Phosphate + H+ + Inosine ⇌ HYXN + Ribose 1-phosphate  (cytosol)

22. IMP:pyrophosphate phosphoribosyltransferase (rxn00836), EC 2.4.2.8
   PRPP + HYXN → PPi + IMP  (cytosol)

23. Inosine 5'-monophosphate phosphohydrolase (rxn00831), EC 3.1.3.5, 3.1.3.5
   H2O + IMP → Phosphate + H+ + Inosine  (cytosol)

24. IMP 1,2-hydrolase (decyclizing) (rxn00832), EC 3.5.4.10
   H2O + IMP ⇌ FAICAR  (cytosol)

25. IMP:L-aspartate ligase (GDP-forming) (rxn00838), EC 6.3.4.4
   GTP + L-Aspartate + IMP ⇌ Phosphate + GDP + 2 H+ + Adenylosuccinate  (cytosol)

26. N6-(1,2-Dicarboxyethyl)AMP AMP-lyase (rxn00800), EC 4.3.2.2
   Adenylosuccinate ⇌ AMP + Fumarate  (cytosol)

27. 1-(5'-Phosphoribosyl)-5-amino-4-(N-succinocarboxamide)-imidazole (rxn03136), EC 4.3.2.2
   SAICAR ⇌ Fumarate + AICAR  (cytosol)

28. 10-Formyltetrahydrofolate:5'-phosphoribosyl-5-amino-4- (rxn03137), EC 2.1.2.3
   10-Formyltetrahydrofolate + AICAR → Tetrahydrofolate + FAICAR  (cytosol)

29. Deoxyinosine:orthophosphate ribosyltransferase (rxn01985), EC 2.4.2.1, 2.4.2.4
   Phosphate + H+ + Deoxyinosine ⇌ HYXN + deoxyribose-1-phosphate  (cytosol)

30. Adenosine 5'-monophosphate phosphohydrolase (rxn00132), EC 3.1.3.5, 3.1.3.5
   H2O + AMP → Phosphate + H+ + Adenosine  (cytosol)

31. ATP:adenosine 5'-phosphotransferase (rxn00134), EC 2.7.1.20, 2.7.1.74
   ATP + Adenosine → ADP + AMP  (cytosol)

32. P1,P4-Bis(5'-adenosyl) tetraphosphate nucleotidohydrolase (rxn00133), EC 3.6.1.17
   H2O + AppppA → ATP + AMP  (cytosol)

33. Guanosine 5'-triphosphate pyrophosphohydrolase (rxn00301), EC 3.6.1.8, 3.6.1.19
   H2O + GTP → PPi + GMP  (cytosol)

34. ATP:GTP 3'-pyrophosphotransferase (rxn00303), EC 2.7.6.5
   ATP + GTP → AMP + Guanosine 5'-triphosphate,3'-diphosphate  (cytosol)

35. GTP:pyruvate O2-phosphotransferase (rxn00304), EC 2.7.1.40
   GDP + Phosphoenolpyruvate → Pyruvate + GTP  (cytosol)

36. GTP pyrophosphate-lyase (cyclizing) (rxn00307), EC 4.6.1.1, 4.6.1.2
   GTP → PPi + cGMP  (cytosol)

37. Inosine 5'-triphosphate pyrophosphohydrolase (rxn00514), EC 3.6.1.8, 3.6.1.19
   H2O + ITP → PPi + IMP  (cytosol)

38. ADPribose ribophosphohydrolase (rxn00775), EC 3.6.1.13
   H2O + ADPribose → AMP + ribose-5-phosphate  (cytosol)

39. 5-Phosphoribosylamine:pyrophosphate phosphoribosyltransferase (rxn00790), EC 2.4.2.14
   H2O + L-Glutamine + PRPP → PPi + L-Glutamate + 5-Phosphoribosylamine  (cytosol)

40. 5-Phospho-D-ribosylamine:glycine ligase (ADP-forming) (rxn02895), EC 6.3.4.13
   ATP + Glycine + 5-Phosphoribosylamine → ADP + Phosphate + H+ + GAR  (cytosol)

41. 10-Formyltetrahydrofolate:5'-phosphoribosylglycinamide (rxn03004), EC 2.1.2.2
   10-Formyltetrahydrofolate + GAR → H+ + Tetrahydrofolate + N-Formyl-GAR  (cytosol)

42. 5'-Phosphoribosylformylglycinamide:L-glutamine amido-ligase (rxn03084), EC 6.3.5.3
   H2O + ATP + L-Glutamine + N-Formyl-GAR → ADP + Phosphate + L-Glutamate + H+ + 5'-Phosphoribosylformylglycinamidine  (cytosol)

43. 2-(Formamido)-N1-(5-phosphoribosyl)acetamidine cyclo-ligase (rxn02937), EC 6.3.3.1
   ATP + 5'-Phosphoribosylformylglycinamidine ⇌ ADP + Phosphate + H+ + AIR  (cytosol)

44. 5-amino-1-(5-phospho-D-ribosyl)imidazole:carbon-dioxide ligase (rxn05114), EC 6.3.4.18
   ATP + H2CO3 + AIR → ADP + Phosphate + 2 H+ + 5-phosphoribosyl-5-carboxyaminoimidazole  (cytosol)

45. P1,P4-Bis(5'-nucleosyl)-tetraphosphate nucleotidohydrolase (rxn00918), EC 3.6.1.17
   H2O + GppppG → GTP + GMP  (cytosol)

46. P1,P4-Bis(5'-nucleosyl)-tetraphosphate nucleotidohydrolase (rxn02020), EC 3.6.1.17
   H2O + XppppX → XMP + XTP  (cytosol)

47. XTP pyrophosphohydrolase (rxn01962), EC 3.6.1.19
   H2O + XTP → PPi + XMP  (cytosol)

48. 2'-Deoxyinosine-5'-triphosphate pyrophosphohydrolase (rxn02518), EC 3.6.1.19
   H2O + dITP → PPi + dIMP  (cytosol)

49. 2',3'-Cyclic AMP 3'-nucleotidohydrolase (rxn02521), EC 3.1.4.16
   H2O + 2',3'-Cyclic AMP → 3'-AMP  (cytosol)

50. 3'-Adenosine monophosphate phosphohydrolase (rxn01139), EC 3.1.3.6
   H2O + 3'-AMP → Phosphate + H+ + Adenosine  (cytosol)

51. 1-(5'-Phosphoribosyl)-5-amino-4-imidazolecarboxamide:pyrophosphate (rxn03039), EC 2.4.2.7
   PRPP + 5-Amino-4-imidazolecarboxyamide → PPi + AICAR  (cytosol)

52. 1-(5-Phosphoribosyl)-5-amino-4-carboxyimidazole:L-aspartate ligase (rxn03147), EC 6.3.2.6
   ATP + L-Aspartate + 5'-Phosphoribosyl-4-carboxy-5-aminoimidazole → ADP + Phosphate + 2 H+ + SAICAR  (cytosol)

53. 2',3'-Cyclic GMP 3'-nucleotidohydrolase (rxn03483), EC 3.1.4.16
   H2O + 2',3'-Cyclic GMP → Gp  (cytosol)

54. Guanosine 3'-phosphate phosphohydrolase (rxn01549), EC 3.1.3.6
   H2O + Gp → Phosphate + H+ + Guanosine  (cytosol)

55. 5-carboxyamino-1-(5-phospho-D-ribosyl)imidazole carboxymutase (rxn05115), EC 5.4.99.18
   5'-Phosphoribosyl-4-carboxy-5-aminoimidazole → H+ + 5-phosphoribosyl-5-carboxyaminoimidazole  (cytosol)

56. Ribonucleotide reductase: GTP (rxn05234), EC 1.17.4.2
   GTP + trdrd → H2O + dGTP + trdox  (cytosol)

57. 2'-Deoxyguanosine 5'-triphosphate pyrophosphohydrolase (rxn01351), EC 3.6.1.19
   H2O + dGTP → PPi + dGMP  (cytosol)

58. 2'-Deoxyguanosine 5'-monophosphate phosphohydrolase (rxn01445), EC 3.1.3.5, 3.1.3.5
   H2O + dGMP → Phosphate + H+ + Deoxyguanosine  (cytosol)

59. dGTP triphosphohydrolase (rxn01352), EC 3.1.5.1
   H+ + Deoxyguanosine + Triphosphate → H2O + dGTP  (cytosol)

60. ATP:(d)GMP phosphotransferase (rxn01509), EC 2.7.4.12, 2.7.4.8
   ATP + dGMP ⇌ ADP + dGDP  (cytosol)

61. dATP:pyruvate O2-phosphotransferase (rxn01354), EC 2.7.1.40
   Phosphoenolpyruvate + dGDP → Pyruvate + dGTP  (cytosol)